superpathway of pyrimidine nucleobases salvage

Organism: Amaranthus hypochondriacus
Source: AhypochondriacusCyc enzyme list, placed on PMN pathways by enzyme name (computationally predicted pathway/genome database)

Reactions in order:
[pyrimidine nucleobases salvage I]
1. 5-phospho-α-D-ribose 1-diphosphate + uracil => diphosphate + UMP (EC 2.4.2.9; URACIL-PRIBOSYLTRANS-RXN)
   enzyme: uracil phosphoribosyltransferase, encoded by AH023765, AH015876, AH009197
[UTP and CTP de novo biosynthesis]
2. ATP + UMP => ADP + UDP (EC 2.7.4.22, 2.7.4.14; RXN-12002)
   enzyme: UMP kinase, encoded by AH012676, AH016222, AH012251, AH012256, AH012253, AH010597, AH008908, AH008909
3. ATP + UDP => ADP + UTP (EC 2.7.4.6; UDPKIN-RXN)
   no enzyme is linked to this step in the database
4. ATP + UTP + L-glutamine + H2O => 2 H+ + ADP + phosphate + CTP + L-glutamate (EC 6.3.4.2; CTPSYN-RXN)
   enzyme: CTP synthetase, encoded by AH017859, AH017711, AH002549

Genes (14): AH023765, AH015876, AH009197, AH012676, AH016222, AH012251, AH012256, AH012253, AH010597, AH008908, AH008909, AH017859, AH017711, AH002549

Identifier: PWY-7208
Pathway class: Pyrimidine Nucleotide Salvage
Sub-pathways: pyrimidine nucleobases salvage I; UTP and CTP de novo biosynthesis
Evidence in the reference record: computational

Summary (from the reference record of this pathway):
General Background The essential ribonucleoside triphosphates (UTP and CTP) can be synthesized either de novo (see superpathway of pyrimidine ribonucleotides de novo biosynthesis) or by utilizing free pyrimidine bases (uracil and cytosine) or their nucleosides (uridine and cytidine) by importing them from the environment. Both free bases and nucleosides can be imported into the cell by specialized transporters [PMID 8982282, 22616996, 22857534]. On the other hand, nucleotides (which are phosphorylated) can not be imported due to their negative charge, and thus can not be salvaged from the environment. Salvage is very important for many types of organisms and cells. Studies with the plant Arabidopsis thaliana showed that uracil salvage is necessary for early development [PMID 19563437] and that uridine salvage plays a crucial role in photoassimilate allocation and partioning [PMID 21828290]. The inability to salvage uracil caused a light-dependent dramatic pale-green to albino phenotype, dwarfism and the inability to produce viable progeny in loss-of-function mutants [PMID 19563437]. In mammals it is generally accepted that only the liver and kidney maintain de novo pyrimidine and purine synthesis, and supply other tissues and organs, including the brain, with pyrimidine nucleosides (mainly uridine) and purine nucleosides and bases for nucleotide synthesis [PMID 11782482, 15772079, 16769123]. Any of the pyrimidine bases and pyrimidine nucleosides can in theory serve as a total source of pyrimidine for ribonucleoside triphosphates biosynthesis (and subsequently for deoxyribonucleoside triphosphates synthesis). It is well documented that yeast prefer to salvage nucleobases, while animals prefer the salvage of nucleosides. About This Pathway The key enzyme in the salvage of the pyrimidine nucleobase uracil is (uracil phosphoribosyltransferase (EC 2.4.2.9) (UPRT), which transfers a phosphoribosyl group from 5-phospho-α-D-ribose 1-diphosphate (PRPP) to uracil, generating UMP in a single step. The enzyme is found in archaea, bacteria, lower eukaryotes and plants [PMID 16660311, 216696, 2189783, 8856065, 11773618, 14658380]. This pathway was shown to be the major route for uracil salvage in potato tubers [PMID 12244448]. Mammals lack the enzyme, and thereby are unable to perform the one-step salvage of uracil [PMID 15685165] and are limited to recycling pyrimidine nucleosides via uridine kinases (see pyrimidine ribonucleosides salvage I). Some archaea, bacteria and lower eukaryotes that possess the enzyme cytosine deaminase (EC 3.5.4.1) are also able to salvage exogenously supplied cytosine by converting it to uracil (see pyrimidine nucleobases salvage II). Once the nucleobases are converted to UMP, it can be phosphorylated to form the RNA building blocks UTP and CTP by the enzymes that participate in the de novo biosynthetic pathway, as described in the pathway UTP and CTP de novo biosynthesis.
